One subsystem of 2758443.3 (emmamglass/ProbioticsAndWomensHealth), a genome-scale metabolic model of Mixta mediterraneensis: 9 reactions and 10 genes.
The model file names no subsystems; reactions are grouped by the subsystem or pathway that their identifiers have in BiGG, VMH, KEGG or MetaCyc, so a group may be only a fragment of its pathway.
The model names genes by KEGG entries, such as lxl:KDY119_03100. These are probably homologs, not this organism's own genes.

1. Acylamide aminohydrolase, EC 3.5.1.4
   Benzamide + H2O -> Benzoate + NH3  (cytosol)
   Genes: lxl:KDY119_03100 or lagg:B0E33_10030

2. Nitrile aminohydrolase, EC 3.5.5.1
   Cyanobenzene + 2 H2O <-> NH3 + Benzoate  (cytosol)
   Genes: swi:Swit_2469

3. Benzoyl phosphate phosphohydrolase, EC 3.6.1.7
   Benzoyl phosphate + H2O -> Phosphate + H+ + Benzoate  (cytosol)
   Genes: pagc:BEE12_13715

4. 3-O-Methylgallate:oxygen 4,5-oxidoreductase (decyclizing), EC 1.13.11.8
   3-O-Methylgallate + O2 -> 2-Pyrone-4,6-dicarboxylate + H+ + Methanol  (cytosol)
   Genes: sera:Ser39006_020425

5. Gallate:Oxygen Oxidoreductase, EC 1.13.11.57
   O2 + Gallate -> 2 H+ + 4-Oxalomesaconate  (cytosol)
   Genes: sera:Ser39006_020425

6. rxn07541, EC 1.7.1.-
   o-Nitrobenzoate + 2 NADPH + 2 H+ <-> o-Hydroxylaminobenzoate + H2O + 2 NADP  (cytosol)
   Genes: ag:BAF56676

7. vanillin:NAD oxidoreductase, EC 1.2.1.67
   Vanillin + H2O + NAD <-> Vanillate + NADH + 2 H+  (cytosol)
   Genes: pstg:E8M01_18255 or phr:C6569_00880

8. 4-Hydroxybenzoate Carboxy-Lyase (Phenol-Forming), EC 4.1.1.61
   4-Hydroxybenzoate + H+ -> Phenol + CO2  (cytosol)
   Genes: pva:Pvag_2122

9. (S)-2-Hydroxy-2-Phenylacetate:Acceptor 2-Oxidoreductase, EC 1.1.99.31
   (S)-Mandelate + FMN <-> FMNH2 + Benzoylformate  (cytosol)
   Genes: bhm:D558_0941

Subsystem: Aminobenzoate degradation